Organism: Pseudogracilibacillus auburnensis. Proteins placed by automatic annotation (unreviewed entries).

Member: glucose-6-phosphate isomerase (EC 5.3.1.9). Genes: pgi (DFR56_12226, A0A2V3VHU9)
  alpha-D-glucose 6-phosphate = beta-D-fructose 6-phosphate [RHEA:11816]
Member: triose-phosphate isomerase (EC 5.3.1.1). Genes: tpiA (DFR56_11727, A0A2V3VLY9), tpiA (DFR56_11020, A0A2V3VXC4)
  D-glyceraldehyde 3-phosphate = dihydroxyacetone phosphate [RHEA:18585]
Member: phosphoenolpyruvate carboxykinase (ATP) (EC 4.1.1.49). Genes: pckA (DFR56_1221, A0A2V3VHW7)
  oxaloacetate + ATP = phosphoenolpyruvate + ADP + CO2 [RHEA:18617]
Member: L-serine ammonia-lyase (EC 4.3.1.17). Genes: DFR56_101557 (A0A2V3W8E1)
  L-serine = pyruvate + NH4(+) [RHEA:19169]

Pathway: gluconeogenesis (carbohydrate biosynthesis) in Pseudogracilibacillus auburnensis.
